DNA replication in Rossellomorea marisflavi

Class: Genetic information processing. Proteins placed by automatic annotation (unreviewed entries).

Member: ribonucleoside-diphosphate reductase (EC 1.17.4.1). Genes: AF331_07755 (A0A0M0GQX8), AF331_07750 (A0A0M0GR57)
  a 2'-deoxyribonucleoside 5'-diphosphate + [thioredoxin]-disulfide + H2O = a ribonucleoside 5'-diphosphate + [thioredoxin]-dithiol [RHEA:23252]
